# Igkv8-21
Organism: Mus musculus (translated from human by orthology)
Evidence: text mining, prediction, high-throughput screens or automatic expansion of pathway diagrams; not curated as such by hand
Identifier: A0A140T8P7

Text-mined or predicted regulation:
- Transcription factors without a cited paper, each regulates transcription of Igkv8-21: Ctcf, Stat1 [PAZAR, DoRothEA confidence D]